One subsystem of EMBL GEMs Methylacidiphilum kamchatkense Kam1, a genome-scale metabolic model of Methylacidiphilum kamchatkense Kam1: 10 reactions and 8 genes.
The model file names no subsystems; reactions are grouped by the subsystem or pathway that their identifiers have in BiGG, VMH, KEGG or MetaCyc, so a group may be only a fragment of its pathway.

1. Oxygen Independent coproporphyrinogen-III oxidase
   2 S-Adenosyl-L-methionine + Coproporphyrinogen III + 2 NADPH + 2 Ferredoxin (oxidized form 4:2) → 2 CO2 + 2 5'-Deoxyadenosine + 2 H+ + 2 L-Methionine + 2 NADP+ + Protoporphyrinogen IX + 2 Ferredoxin (reduced form 4:2)  (cytosol)
   Genes: WP_039720941.1

2. Futalosine synthase
   Chorismate + H+ + IMP + Phosphoenolpyruvate → CO2 + 2 Phosphate + Pyruvate + Futalosine  (cytosol)
   Genes: WP_039721910.1

3. Futalosine hydrolase, EC 3.2.2.26
   H2O + Futalosine → Hypoxanthine + De-hypoxanthine futalosine  (cytosol)

4. Dehypoxanthinylfutalosine cyclase
   2 S-Adenosyl-L-methionine + 2 Flavodoxin reduced + De-hypoxanthine futalosine → 2 5'-Deoxyadenosine + 2 Flavodoxin semi oxidized + 2 L-Methionine + Cyclic de-hypoxanthine futalosine  (cytosol)
   Genes: WP_039721897.1 or WP_039721909.1

5. 1,4-dihydroxy-6-naphthoate synthase
   Cyclic de-hypoxanthine futalosine → 1,4-Dihydroxy-2-naphthoate + D-Glyceraldehyde  (cytosol)
   Genes: WP_052250487.1

6. Hydroxymethylpyrimidine kinase (CTP)
   4-Amino-5-hydroxymethyl-2-methylpyrimidine + CTP → 4-Amino-2-methyl-5-phosphomethylpyrimidine + CDP + H+  (cytosol)
   Genes: WP_039720504.1

7. Hydroxymethylpyrimidine kinase (UTP)
   4-Amino-5-hydroxymethyl-2-methylpyrimidine + UTP → 4-Amino-2-methyl-5-phosphomethylpyrimidine + H+ + UDP  (cytosol)
   Genes: WP_039720504.1

8. Hydroxymethylpyrimidine kinase (GTP)
   4-Amino-5-hydroxymethyl-2-methylpyrimidine + GTP → 4-Amino-2-methyl-5-phosphomethylpyrimidine + GDP + H+  (cytosol)
   Genes: WP_039720504.1

9. 5,10-methylenetetrahydrofolate reductase (FADH2), EC 1.7.99.5
   FADH2 + H+ + 5,10-Methylenetetrahydrofolate → 5-Methyltetrahydrofolate + FAD  (cytosol)
   Genes: WP_039721119.1

10. Phosphopantothenate-cysteine ligase, EC 6.3.2.5
   D-4'-Phosphopantothenate + CTP + L-Cysteine → N-((R)-4-Phosphopantothenoyl)-L-cysteine + CDP + H+ + Phosphate  (cytosol)
   Genes: WP_039721973.1

Genes: WP_039720941.1, WP_052250487.1, WP_039721897.1, WP_039721909.1, WP_039721910.1, WP_039720504.1, WP_039721119.1, WP_039721973.1

Subsystem: Vitamins and Cofactor Biosynthesis